alpha-Linolenic acid metabolism - Sphingomonas hengshuiensis
KEGG pathway sphi00592
Organism: Sphingomonas hengshuiensis (Prokaryotes > Bacteria > Alphaproteobacteria > Sphingomonas)
Projected from a reference pathway through KEGG orthologs, so not all of it need apply to this organism.
Class: Metabolism > Lipid metabolism

## Reactions
* 3-Oxo-OPC8-CoA => OPC6-CoA. OPC6-CoA + Acetyl-CoA <=> CoA + 3-Oxo-OPC8-CoA (R07891, EC 2.3.1.16). Catalysed by acetyl-CoA acyltransferase: TS85_01085, TS85_02740, TS85_04565, TS85_18170.
* 3-Oxo-OPC6-CoA => OPC4-CoA. OPC4-CoA + Acetyl-CoA <=> CoA + 3-Oxo-OPC6-CoA (R07895, EC 2.3.1.16). Catalysed by acetyl-CoA acyltransferase: TS85_01085, TS85_02740, TS85_04565, TS85_18170.
* 3-Oxo-OPC4-CoA => (+)-7-Isojasmonic acid CoA. (+)-7-Isojasmonic acid CoA + Acetyl-CoA <=> CoA + 3-Oxo-OPC4-CoA (R07899, EC 2.3.1.16). Catalysed by acetyl-CoA acyltransferase: TS85_01085, TS85_02740, TS85_04565, TS85_18170.
* Phosphatidylcholine => (9Z,12Z,15Z)-Octadecatrienoic acid. Phosphatidylcholine + H2O <=> 1-Acyl-sn-glycero-3-phosphocholine + (9Z,12Z,15Z)-Octadecatrienoic acid (R07859, EC 3.1.1.4). Catalysed by phospholipase A1/A2: TS85_21085.
* Phosphatidylcholine => (9Z,12Z,15Z)-Octadecatrienoic acid. Phosphatidylcholine + H2O <=> 2-Acyl-sn-glycero-3-phosphocholine + (9Z,12Z,15Z)-Octadecatrienoic acid (R07860, EC 3.1.1.32). Catalysed by phospholipase A1/A2: TS85_21085.
